# External stimuli response > salinity > SOS (Salt Overly Sensitive) signalling pathway > SOS3-SOS2 signalling > protein kinase (SOS2)

Organism: Erigeron canadensis
Source: MapMan bin assignment (PLAZA 5.0)

Genes assigned to this bin (1):
- ECA247G3409

Identifier: 26.6.1.1.2
Parent bin: External stimuli response > salinity > SOS (Salt Overly Sensitive) signalling pathway > SOS3-SOS2 signalling
